Glycine, serine and threonine metabolism - Firmicutes bacterium ASF500
KEGG pathway fbs00260
Organism: Firmicutes bacterium ASF500 (Prokaryotes > Bacteria > other Bacillota > unclassified Bacillota)
Genes are placed on KEGG's reference pathway by orthology. The organism may not use every step.
Only part of this genome's gene assignments is listed here.
Class: Metabolism > Amino acid metabolism

Threonine biosynthesis, aspartate => homoserine => threonine (module M00018, partly present):
(1) L-Aspartate => 4-Phospho-L-aspartate. ATP + L-Aspartate <=> ADP + 4-Phospho-L-aspartate (R00480, EC 2.7.2.4). Catalysed by aspartate kinase: lysC (N510_003154).
(2) 4-Phospho-L-aspartate => L-Aspartate 4-semialdehyde. L-Aspartate 4-semialdehyde + Orthophosphate + NADP+ <=> 4-Phospho-L-aspartate + NADPH + H+ (R02291, EC 1.2.1.11). Catalysed by aspartate-semialdehyde dehydrogenase: asd2 (N510_000380).
(3) L-Aspartate 4-semialdehyde <=> L-Homoserine. Reaction R01773 or R01775.
(4) L-Homoserine => O-Phospho-L-homoserine. ATP + L-Homoserine <=> ADP + O-Phospho-L-homoserine (R01771, EC 2.7.1.39). Catalysed by phosphoserine / homoserine phosphotransferase: thrH (N510_002936).
(5) O-Phospho-L-homoserine => L-Threonine. O-Phospho-L-homoserine + H2O <=> L-Threonine + Orthophosphate (R01466, EC 4.2.3.1). Catalysed by threonine synthase: thrC (N510_000521).

Serine biosynthesis, glycerate-3P => serine (module M00020, partly present):
(1) 3-Phospho-D-glycerate <=> 3-Phosphonooxypyruvate. Reaction R01513.
(2) 3-Phosphonooxypyruvate <=> O-Phospho-L-serine. O-Phospho-L-serine + 2-Oxoglutarate <=> 3-Phosphonooxypyruvate + L-Glutamate (R04173, EC 2.6.1.52). Catalysed by phosphoserine aminotransferase: serC (N510_001699).
(3) O-Phospho-L-serine => L-Serine. O-Phospho-L-serine + H2O <=> L-Serine + Orthophosphate (R00582, EC 3.1.3.3). Catalysed by phosphoserine / homoserine phosphotransferase: thrH.

Further reactions:
* L-Serine => Pyruvate. L-Serine <=> Pyruvate + Ammonia (R00220, EC 4.3.1.17, 4.3.1.19). Catalysed by L-serine dehydratase: sdhA (N510_003404), sdhB (N510_003405); threonine dehydratase: tdcB (N510_001667).
* L-Threonine <=> Glycine. L-Threonine <=> Glycine + Acetaldehyde (R00751, EC 4.1.2.48). Catalysed by threonine aldolase: ltaE (N510_000933).
* Glycine <=> L-Allothreonine. L-Allothreonine <=> Glycine + Acetaldehyde (R06171, EC 4.1.2.48). Catalysed by threonine aldolase: ltaE.
* L-Threonine => 2-Oxobutanoate. L-Threonine <=> 2-Oxobutanoate + Ammonia (R00996, EC 4.3.1.19). Catalysed by threonine dehydratase: tdcB.
* 2-Phospho-D-glycerate <=> 3-Phospho-D-glycerate (R01518, EC 5.4.2.12). Catalysed by 2,3-bisphosphoglycerate-independent phosphoglycerate mutase: gpmI (N510_001449).
